Organism: Hordeum vulgare subsp. vulgare. Proteins placed by automatic annotation (unreviewed entries).

Other members. Genes: F2EFM6, LOC123453018 (A0A8I7BAA2)

Pathway: flavonoid biosynthesis (secondary metabolite biosynthesis) in Hordeum vulgare subsp. vulgare.
